One subsystem of EMBL GEMs Comamonas badia DSM 17552, a genome-scale metabolic model of Comamonas badia DSM 17552: 6 reactions and 6 genes.
The model file names no subsystems; reactions are grouped by the subsystem or pathway that their identifiers have in BiGG, VMH, KEGG or MetaCyc, so a group may be only a fragment of its pathway.

1. Glycerol-3-phosphate dehydrogenase (FAD), EC 1.1.99.5
   FAD + Glycerol 3-phosphate => Dihydroxyacetone phosphate + FADH2  (cytosol)
   Genes: WP_024538837.1

2. Gamma-hydroxybutyrate dehydrogenase (NADPH), EC 1.1.1.-, 1.1.1.
   H+ + NADPH + Succinic semialdehyde <=> Gamma-hydroxybutyrate + NADP+  (cytosol)

3. 3-oxoacid CoA-transferase (Succinyl-CoA: 4-hydroxybutanoate)
   Gamma-hydroxybutyrate + Succinyl-CoA <=> Succinate + 4-Hydroxybutanoyl-CoA  (cytosol)

4. Inositol 2-dehydrogenase, EC 1.1.1.18
   Myo-Inositol + NAD+ => H+ + NADH + 2-Inosose  (cytosol)
   Genes: WP_024538903.1

5. 3-oxoacid CoA-transferase (Succinyl-CoA: acetoacetate), EC 2.8.3.5
   Acetoacetate + Succinyl-CoA => Acetoacetyl-CoA + Succinate  (cytosol)
   Genes: WP_024539205.1 or (WP_024536869.1 and WP_024536870.1) or (WP_024536869.1 and WP_024539205.1)

6. Vinylacetyl-CoA Delta-isomerase, EC 5.3.3.3
   Vinylacetyl-CoA <=> Crotonoyl-CoA  (cytosol)
   Genes: WP_024537950.1

Genes: WP_024538837.1, WP_024538903.1, WP_024539205.1, WP_024536869.1, WP_024536870.1, WP_024537950.1

Subsystem: Central Metabolism